AMP biosynthesis via salvage pathway in Muriicola soli

Class: Purine metabolism. Proteins placed by automatic annotation (unreviewed entries).

Sub-pathway: AMP from ADP
Step 1 of 1: adenylate kinase (EC 2.7.4.3). Genes: adk (EQY75_10305, A0A411EB63)
  AMP + ATP = 2 ADP [RHEA:12973]
